Pathway: Virion - Ebolavirus, Lyssavirus and Morbillivirus - Cebidichthys violaceus (monkeyface prickleback)
KEGG pathway cve03265
Organism: Cebidichthys violaceus (monkeyface prickleback) (Eukaryotes > Animals > Fishes > other Teleostei)
The steps and any description are KEGG's general ones. This genome's genes are matched to them by orthology.
Class: Genetic Information Processing > Information processing in viruses

## Genes
  ngfra (137878294): tumor necrosis factor receptor superfamily member 16 [K02583]
  nradd (137891588): tumor necrosis factor receptor superfamily member 16 [K02583]
  137889024: complement decay-accelerating factor-like isoform X1 [K04007]
  ncam1a (137876242): neural cell adhesion molecule [K06491]
  137878947: neural cell adhesion molecule [K06491]
  ncam3 (137891683): neural cell adhesion molecule [K06491]
  nectin4a (137874953): poliovirus receptor-related 4 [K06593]
  nectin4b (137888071): poliovirus receptor-related 4 [K06593]
